# Novobiocin biosynthesis - Enterococcus avium
KEGG pathway eav00401
Organism: Enterococcus avium (Prokaryotes > Bacteria > Bacilli > Enterococcus)
Derived from the reference map by orthology, which does not show that the pathway is active here.
Class: Metabolism > Biosynthesis of other secondary metabolites

Reactions:
  L-Tyrosine <=> 3-(4-Hydroxyphenyl)pyruvate. L-Tyrosine + 2-Oxoglutarate <=> 3-(4-Hydroxyphenyl)pyruvate + L-Glutamate (R00734, EC 2.6.1.9). Catalysed by histidinol-phosphate aminotransferase: EH197_10940.
  Prephenate => 3-(4-Hydroxyphenyl)pyruvate. Prephenate + NAD+ <=> 3-(4-Hydroxyphenyl)pyruvate + CO2 + NADH + H+ (R01728, EC 1.3.1.12). Catalysed by prephenate dehydrogenase: EH197_15460.
